Selenocysteinyl-tRNA(Sec) biosynthesis in Massilia cavernae

Class: Aminoacyl-tRNA biosynthesis. Proteins placed by automatic annotation (unreviewed entries).

Sub-pathway: L-seryl-tRNA(Sec) from L-serine and tRNA(Sec)
Step 1 of 1: serine--tRNA ligase (EC 6.1.1.11). Genes: serS (D3872_07075, A0A418Y516)
  tRNA(Sec) + L-serine + ATP = L-seryl-tRNA(Sec) + AMP + diphosphate + H(+) [RHEA:42580]
  tRNA(Ser) + L-serine + ATP = L-seryl-tRNA(Ser) + AMP + diphosphate + H(+) [RHEA:12292]
